Organism: Schrenkiella parvula
Source: MapMan bin assignment (PLAZA 5.0)

Genes assigned to this bin (1):
- Sp7g20950

MapMan bin: Secondary metabolism > phenolics > flavonoid biosynthesis > anthocyanidins > anthocyanidin synthase
Identifier: 9.2.2.10.2
Parent bin: Secondary metabolism > phenolics > flavonoid biosynthesis > anthocyanidins
